Glutathione biosynthesis in Bradyrhizobium amphicarpaeae

Class: Sulfur metabolism. Proteins placed by automatic annotation (unreviewed entries).

Sub-pathway: glutathione from L-cysteine and L-glutamate
Step 2 of 2: glutathione synthase (EC 6.3.2.3). Genes: gshB (CIT40_32105, A0A2U8Q2R0)
  gamma-L-glutamyl-L-cysteine + glycine + ATP = glutathione + ADP + phosphate + H(+) [RHEA:13557]
